Organism: Macrococcus hajekii. Proteins placed by automatic annotation (unreviewed entries).

Sub-pathway: FAD from FMN
Step 1 of 1: FAD synthase (EC 2.7.7.2); riboflavin kinase (EC 2.7.1.26). Genes: ERX37_03435 (A0A4R6BN00)
  FMN + ATP + H(+) = FAD + diphosphate [RHEA:17237]
  riboflavin + ATP = FMN + ADP + H(+) [RHEA:14357]

Pathway: FAD biosynthesis (cofactor biosynthesis) in Macrococcus hajekii.
